Phosphatidylinositol signaling pathway in Pandion haliaetus

Class: Signal transduction. Proteins placed by automatic annotation (unreviewed entries).

Member. Genes: Inpp4a (PANHAL_R07840, A0A7L2W8Z5)
  1D-myo-inositol 1,3,4-trisphosphate + H2O = 1D-myo-inositol 1,3-bisphosphate + phosphate [RHEA:43392]
  1D-myo-inositol 3,4-bisphosphate + H2O = 1D-myo-inositol 3-phosphate + phosphate [RHEA:43388]
